Naphthalene degradation - Desulfobaculum bizertense
KEGG pathway pbiz00626
Organism: Desulfobaculum bizertense (Prokaryotes > Bacteria > Thermodesulfobacteriota > Desulfobaculum)
Genes are placed on KEGG's reference pathway by orthology. The organism may not use every step.
Class: Metabolism > Xenobiotics biodegradation and metabolism

Reactions:
  1-Hydroxymethylnaphthalene => 1-Naphthaldehyde. 1-Hydroxymethylnaphthalene + NAD+ <=> 1-Naphthaldehyde + NADH + H+ (R06917, EC 1.1.1.1). Catalysed by alcohol dehydrogenase: LWC08_06265; alcohol dehydrogenase: LWC08_06280, LWC08_06285.
  (2-Naphthyl)methanol => 2-Naphthaldehyde. (2-Naphthyl)methanol + NAD+ <=> 2-Naphthaldehyde + NADH + H+ (R06927, EC 1.1.1.1). Catalysed by alcohol dehydrogenase: LWC08_06265; alcohol dehydrogenase: LWC08_06280, LWC08_06285.
